Organism: Aquilegia oxysepala
Source: MapMan bin assignment (PLAZA 5.0)

Genes assigned to this bin (1):
- Aqoxy7G01702

MapMan bin: Protein biosynthesis > organelle machinery > mitochondrial ribosome > large ribosomal subunit proteome > component mtRPL2-C-terminal
Identifier: 17.7.1.1.3
Parent bin: Protein biosynthesis > organelle machinery > mitochondrial ribosome > large ribosomal subunit proteome
